glutathione degradation

Organism: Zea mays P39
Source: MaizeGDB_E2P2_P39 E2P2 pathway table (computationally predicted pathway/genome database)

Identifier: PWYQT-4432
Pathway class: Cofactor, Carrier, and Vitamin Degradation
Linked pathways: glutathione -> glutathione biosynthesis
Evidence in the reference record: computational, experimental
References: PMID 12620619, 11169096, 11672438

Summary (from the reference record of this pathway):
General background: The tripeptide thiol glutathione (GSH; L-γ-glutamyl-L-cysteinylglycine) is ubiquitous in the vast majority of organisms. It is considered the most abundant low-molecular weight plant thiol reaching concentrations up to 2-3 mM in the cytoplasm [PMID 11489184]. In plants glutathione is linked to many processes, particularly to such involved in protection against a variety of environmental stresses [PMID 15308753]. While the glutathione biosynthesis is well investigated the degradation of glutathione and its physiological role in plants remains less well understood. However, the homeostasis of glutathione appears to be crucial for many pathways including those involved in cellular defense and sulfur metabolism [PMID 11997376]. In contrary to the biosynthesis of glutathione that takes place in the cytoplasma [PMID 15610346] the degradation of glutathione has been shown to occur in the apoplastic space [PMID 17316175] and/or the vacuole [PMID 17316176] indicating a rescue mechanism of valuable compounds. Therefore the degradation of glutathione has been proposed as a mean to provide for the γ-glutamyl cycle, hence forming γ-glutamyl amino acids that can be recycled and transferred back into the cell. The ability of γ-glutamyltransferases (GGT's) to transfer the γ-glutamyl group of glutathione to a diversity of acceptors [PMID 2868390] provides the metabolic tool to both degrade glutathione and form a variety of γ-glutamyl amino acid and cysteinylglycine. It has been proposed that GGT's may contribute to xenobiotics metabolism by processing the sequestration and further metabolism of glutathione conjugates [PMID 17316176] similar to the detoxifying role of GHS S-transferases forming less reactive or storage conjugates [PMID 16665956] [PMID 15012285]. About the pathway: The degradation of glutathione in this pathway is carried out by two enzymes, the γ-glutamyltransferase (syn. γ-glutamyl transpeptidase) and an extracellular dipeptidase that has not yet been characterized in Arabidopsis. As a result the amino acids L-glutamate, L-cystein and glycine are released from glutathione. The first and key-enzymatic step is the cleavage of the γ-peptide bond between glutamate and cysteine within the glutathione molecule. The only enzyme known to catalyze this step, i.e. γ-glutamyltransferase has been identified in Arabidopsis thaliana as a small gene family of four members (GGT1 - 4). While GGT1 - 3 have been shown to exhibit γ-glutamyltransferase activity the fourth member (GGT4, At1g69820) is considered a pseudogene [PMID 17316175]. The three GGT's identified in Arabidopsis are specifically expressed in different tissues indicating a non-redundant role of glutathione degradation within the plants. The apoplastic GGT1 is mostly active in vascular tissues such as phloem and does not overlap with the second apoplastic GGT2 that is limited to developing siliques [PMID 17316175]. The remaining GGT3 has been shown to be active in the central vacuole, thus covering a different part of the cell for glutathione degradation [PMID 17316176]. For all three GGT's (beside the degradation of glutathione) various involvements in cell processes have been proposed such as mitigating oxidative stress by metabolizing oxidized glutathione (GSSG) (GGT1), γ-glutamyl cycle and the formation of γ-glutamyl amino acids (GGT2) and contribution to xenobiotics metabolism (GGT3) but overall the physiological function of the GGT enzymes in plants remains largely unknown.

Reactions in order:
1. glutathione + H2O => L-cysteinylglycine + L-glutamate (EC 2.3.2.2; RXNQT-4143)
   enzyme: gamma-glutamyltransferase, encoded by Zm00040ab086480, Zm00040ab125810, Zm00040ab357850

Genes (3): Zm00040ab086480, Zm00040ab125810, Zm00040ab357850
